Cholesterol biosynthesis in Oxylabes madagascariensis

Class: Steroid biosynthesis. Proteins placed by automatic annotation (unreviewed entries).

Member: 7-dehydrocholesterol reductase (EC 1.3.1.21). Genes: Dhcr7 (OXYMAD_R01773, A0A7L2QPX0)
  cholesterol + NADP(+) = 7-dehydrocholesterol + NADPH + H(+) [RHEA:23984]
  7-dehydrodesmosterol + NADPH + H(+) = desmosterol + NADP(+) [RHEA:46740]
